[NiFe] hydrogenase maturation in Streptomyces puniciscabiei

Class: Protein modification. Proteins placed by automatic annotation (unreviewed entries).

Member. Genes: FB563_6752 (A0A542TIF4)
  C-terminal L-cysteinyl-[HypE protein] + carbamoyl phosphate + ATP + H2O = C-terminal S-carboxamide-L-cysteinyl-[HypE protein] + AMP + phosphate + diphosphate + H(+) [RHEA:55636]
